MapMan bin: Cell cycle organisation > cytokinesis > cell-plate formation > cell-plate-SNARE assembly protein (SEC11/KEULE)
Species: Trifolium pratense
Database: MapMan bin assignment (PLAZA 5.0)
Identifier: 13.4.2.4
Parent bin: Cell cycle organisation > cytokinesis > cell-plate formation

Genes assigned to this bin (3):
- TPR.G19567
- TPR.G37639
- TPR.G9859
